Pyridoxal 5'-phosphate salvage in Oxalicibacterium solurbis

Class: Cofactor metabolism. Proteins placed by automatic annotation (unreviewed entries).

Sub-pathway: pyridoxal 5'-phosphate from pyridoxine 5'-phosphate
Step 1 of 1: pyridoxal 5'-phosphate synthase (EC 1.4.3.5). Genes: pdxH (GCM10011430_13390, A0A8J3B389)
  pyridoxine 5'-phosphate + O2 = pyridoxal 5'-phosphate + H2O2 [RHEA:15149]
  pyridoxamine 5'-phosphate + O2 + H2O = pyridoxal 5'-phosphate + H2O2 + NH4(+) [RHEA:15817]
